S-adenosyl-L-methionine biosynthesis in Sphingomonas lutea

Class: Amino-acid biosynthesis. Proteins placed by automatic annotation (unreviewed entries).

Sub-pathway: S-adenosyl-L-methionine from L-methionine
Step 1 of 1: methionine adenosyltransferase (EC 2.5.1.6). Genes: metK (H9L13_10750, A0A7G9SGX1)
  L-methionine + ATP + H2O = S-adenosyl-L-methionine + phosphate + diphosphate [RHEA:21080]
